# Phytohormone action > cytokinin

Organism: Aquilegia oxysepala
Source: MapMan bin assignment (PLAZA 5.0)

Phytohormone action > cytokinin > biosynthesis (11):
Aqoxy5G01055 Aqoxy4G02670 Aqoxy6G01791 Aqoxy3G00279 Aqoxy4G00843 Aqoxy1G00451 Aqoxy1G00255 Aqoxy7G04032 Aqoxy7G01165 Aqoxy4G00845 Aqoxy2G03260

Phytohormone action > cytokinin > perception and signal transduction (27):
Aqoxy5G00588, Aqoxy3G00009, Aqoxy4G03108, Aqoxy2G02779, Aqoxy3G03144, Aqoxy7G01417, Aqoxy7G01416, Aqoxy2G02846, Aqoxy1G01264, Aqoxy2G01327, Aqoxy2G03173, Aqoxy1G04037, Aqoxy7G02286, Aqoxy3G01383, Aqoxy4G02228, Aqoxy5G03591, Aqoxy2G00363, Aqoxy7G03478, Aqoxy1G00218, Aqoxy2G01548, Aqoxy5G00425, Aqoxy1G00354, Aqoxy4G02827, Aqoxy5G03326, Aqoxy3G04024,
Aqoxy4G02855, Aqoxy6G00242

Phytohormone action > cytokinin > conjugation and degradation (8):
Aqoxy1G00305, Aqoxy1G00307, Aqoxy1G00336, Aqoxy2G00228, Aqoxy2G00232, Aqoxy3G04231, Aqoxy5G01523, Aqoxy6G01212

Phytohormone action > cytokinin > transport (1):
Aqoxy3G03858

Identifier: 11.4
Parent bin: Phytohormone action
Child terms with annotated genes: Phytohormone action > cytokinin > biosynthesis (11); Phytohormone action > cytokinin > perception and signal transduction (27); Phytohormone action > cytokinin > conjugation and degradation (8); Phytohormone action > cytokinin > transport (1)
